EMBL GEMs Thermobifida fusca YX: Anaplerotic Reactions
Organism: Thermobifida fusca YX
7 reactions and 8 genes.
The model file names no subsystems; reactions are grouped by the subsystem or pathway that their identifiers have in BiGG, VMH, KEGG or MetaCyc, so a group may be only a fragment of its pathway.

1. Isocitrate lyase, EC 4.1.3.1
   Isocitrate -> Glyoxylate + Succinate  (cytosol)
   Genes: aceA [WP_011291811_1]

2. Malic enzyme (NAD), EC 1.1.1.39
   L-Malate + Nicotinamide adenine dinucleotide -> CO2 + Nicotinamide adenine dinucleotide - reduced + Pyruvate  (cytosol)
   Genes: WP_011291009.1

3. Malic enzyme (NADP), EC 1.1.1.40
   L-Malate + Nicotinamide adenine dinucleotide phosphate -> CO2 + Nicotinamide adenine dinucleotide phosphate - reduced + Pyruvate  (cytosol)
   Genes: WP_011291009.1 or TFU_RS11875 [WP_011292813_1]

4. Inorganic diphosphatase, EC 3.6.1.1
   H2O + Diphosphate -> H+ + 2 Phosphate  (cytosol)
   Genes: mazG [WP_011290873_1] or TFU_RS02145 [WP_011290878_1] or TFU_RS14455 [WP_011293325_1]

5. Inorganic triphosphatase, EC 3.6.1.25
   H2O + Inorganic triphosphate -> H+ + Phosphate + Diphosphate  (cytosol)
   Genes: TFU_RS02145 [WP_011290878_1]

6. Phosphoenolpyruvate carboxylase, EC 4.1.1.31
   CO2 + H2O + Phosphoenolpyruvate -> H+ + Oxaloacetate + Phosphate  (cytosol)
   Genes: WP_011292977.1

7. Phosphoenolpyruvate carboxykinase, EC 4.1.1.49
   ATP + Oxaloacetate -> ADP + CO2 + Phosphoenolpyruvate  (cytosol)
   Genes: WP_011290530.1